# Pentose phosphate pathway - Aminipila luticellarii
KEGG pathway amij00030
Organism: Aminipila luticellarii (Prokaryotes > Bacteria > Clostridia > Aminipila)
Derived from the reference map by orthology, which does not show that the pathway is active here.
Class: Metabolism > Carbohydrate metabolism

Pentose phosphate pathway (Pentose phosphate cycle) (module M00004, partly present):
1. beta-D-Glucose 6-phosphate => D-Glucono-1,5-lactone 6-phosphate. Reaction R02736 or R10907. No gene is listed for this step.
2. D-Glucono-1,5-lactone 6-phosphate => 6-Phospho-D-gluconate. Reaction R02035. No gene is listed for this step.
3. 6-Phospho-D-gluconate => D-Ribulose 5-phosphate. Reaction R01528 or R10221. No gene is listed for this step.
4. D-Ribulose 5-phosphate <=> D-Xylulose 5-phosphate (R01529, EC 5.1.3.1). Catalysed by ribulose-phosphate 3-epimerase: EQM06_07995.
5. From the product of step 3: D-Ribulose 5-phosphate <=> D-Ribose 5-phosphate. D-Ribose 5-phosphate <=> D-Ribulose 5-phosphate (R01056, EC 5.3.1.6). Catalysed by ribose 5-phosphate isomerase B: rpiB (EQM06_01140).
6. D-Ribose 5-phosphate + D-Xylulose 5-phosphate <=> Sedoheptulose 7-phosphate + D-Glyceraldehyde 3-phosphate. Sedoheptulose 7-phosphate + D-Glyceraldehyde 3-phosphate <=> D-Ribose 5-phosphate + D-Xylulose 5-phosphate (R01641, EC 2.2.1.1). Catalysed by transketolase: EQM06_04720, EQM06_04725.
7. Sedoheptulose 7-phosphate + D-Glyceraldehyde 3-phosphate <=> D-Erythrose 4-phosphate + D-Fructose 6-phosphate. Reaction R08575. No gene is listed for this step.
8. D-Erythrose 4-phosphate + D-Xylulose 5-phosphate <=> D-Fructose 6-phosphate + D-Glyceraldehyde 3-phosphate. D-Fructose 6-phosphate + D-Glyceraldehyde 3-phosphate <=> D-Erythrose 4-phosphate + D-Xylulose 5-phosphate (R01067, EC 2.2.1.1). Catalysed by transketolase: EQM06_04720, EQM06_04725.
9. D-Fructose 6-phosphate <=> alpha-D-Glucose 6-phosphate. alpha-D-Glucose 6-phosphate <=> D-Fructose 6-phosphate (R13199, EC 5.3.1.9). Catalysed by glucose-6-phosphate isomerase: EQM06_01085.
10. alpha-D-Glucose 6-phosphate <=> beta-D-Glucose 6-phosphate (R02739, EC 5.3.1.9). Catalysed by glucose-6-phosphate isomerase: EQM06_01085.

Formaldehyde assimilation, ribulose monophosphate pathway (module M00345, partly present):
1. D-Ribulose 5-phosphate + Formaldehyde <=> D-arabino-Hex-3-ulose 6-phosphate. Reaction R05338. No gene is listed for this step.
2. D-arabino-Hex-3-ulose 6-phosphate <=> D-Fructose 6-phosphate. Reaction R05339. No gene is listed for this step.
3. D-Fructose 6-phosphate => D-Fructose 1,6-bisphosphate. ATP + D-Fructose 6-phosphate <=> ADP + D-Fructose 1,6-bisphosphate (R00756, EC 2.7.1.11). Catalysed by 6-phosphofructokinase 1: pfkA (EQM06_08410).
4. D-Fructose 1,6-bisphosphate <=> D-Glyceraldehyde 3-phosphate. D-Fructose 1,6-bisphosphate <=> Glycerone phosphate + D-Glyceraldehyde 3-phosphate (R01068, EC 4.1.2.13). Catalysed by fructose-bisphosphate aldolase, class II: fba (EQM06_09820).

Further reactions:
- D-Ribose 5-phosphate <=> 5-Phospho-alpha-D-ribose 1-diphosphate. ATP + D-Ribose 5-phosphate <=> AMP + 5-Phospho-alpha-D-ribose 1-diphosphate (R01049, EC 2.7.6.1). Catalysed by ribose-phosphate pyrophosphokinase: EQM06_04320.
- D-Fructose 1,6-bisphosphate => D-Fructose 6-phosphate. D-Fructose 1,6-bisphosphate + H2O <=> D-Fructose 6-phosphate + Orthophosphate (R00762, EC 3.1.3.11). Catalysed by fructose-1,6-bisphosphatase III: EQM06_02385.
- alpha-D-Glucose 6-phosphate <=> beta-D-Fructose 6-phosphate (R02740, EC 5.3.1.9). Catalysed by glucose-6-phosphate isomerase: EQM06_01085.
- D-Ribose <=> D-Ribose 5-phosphate. ATP + D-Ribose <=> ADP + D-Ribose 5-phosphate (R01051, EC 2.7.1.15). Catalysed by ribokinase: EQM06_00160.
- alpha-D-Ribose 1-phosphate <=> D-Ribose 5-phosphate (R01057, EC 5.4.2.2, 5.4.2.7). Catalysed by phosphoglucomutase: EQM06_00810; phosphopentomutase: EQM06_07105.
- 2-Deoxy-D-ribose 1-phosphate <=> 2-Deoxy-D-ribose 5-phosphate (R02749, EC 5.4.2.7). Catalysed by phosphopentomutase: EQM06_07105.
- 2-Deoxy-D-ribose 5-phosphate <=> D-Glyceraldehyde 3-phosphate. 2-Deoxy-D-ribose 5-phosphate <=> D-Glyceraldehyde 3-phosphate + Acetaldehyde (R01066, EC 4.1.2.4). Catalysed by deoxyribose-phosphate aldolase: deoC (EQM06_08865).
- Deoxyribose <=> 2-Deoxy-D-ribose 5-phosphate. 2-Deoxy-D-ribose 5-phosphate + ADP <=> Deoxyribose + ATP (R02750, EC 2.7.1.15). Catalysed by ribokinase: EQM06_00160.

Modules complete in this genome:
- PRPP biosynthesis, ribose-5P => PRPP (M00005)
